Pathway: Inositol phosphate metabolism - Haloprofundus sp. MHR1
KEGG pathway halm00562
Organism: Haloprofundus sp. MHR1 (Prokaryotes > Archaea > Methanobacteriota > Haloprofundus)
The steps and any description are KEGG's general ones. This genome's genes are matched to them by orthology.
Class: Metabolism > Carbohydrate metabolism

## Reactions
  1D-myo-Inositol 3-phosphate => myo-Inositol. 1D-myo-Inositol 3-phosphate + H2O <=> myo-Inositol + Orthophosphate (R01187, EC 3.1.3.25). Catalysed by myo-inositol-1(or 4)-monophosphatase: FCF25_04700, FCF25_05070, FCF25_12710, FCF25_14190.
  Inositol 1-phosphate => myo-Inositol. Inositol 1-phosphate + H2O <=> myo-Inositol + Orthophosphate (R01185, EC 3.1.3.25). Catalysed by myo-inositol-1(or 4)-monophosphatase: FCF25_04700, FCF25_05070, FCF25_12710, FCF25_14190.
  Glycerone phosphate => D-Glyceraldehyde 3-phosphate. D-Glyceraldehyde 3-phosphate <=> Glycerone phosphate (R01015, EC 5.3.1.1). Catalysed by triosephosphate isomerase (TIM): tpiA (FCF25_13110).
  myo-Inositol 4-phosphate => myo-Inositol. myo-Inositol 4-phosphate + H2O <=> myo-Inositol + Orthophosphate (R01186, EC 3.1.3.25). Catalysed by myo-inositol-1(or 4)-monophosphatase: FCF25_04700, FCF25_05070, FCF25_12710, FCF25_14190.
